MapMan bin: External stimuli response > pathogen > effector-triggered immunity (ETI) network > RIN4-RPM1 immune signalling > RIN4-protein kinase (RIPK)
Species: Salvia bowleyana
Database: MapMan bin assignment (PLAZA 5.0)
Identifier: 26.9.2.2.3
Parent bin: External stimuli response > pathogen > effector-triggered immunity (ETI) network > RIN4-RPM1 immune signalling

Genes assigned to this bin (1):
- SalBow6G0639
